Folate Metabolism in Desulfovibrio fairfieldensis CCUG 45958
Subsystem of EMBL GEMs Desulfovibrio fairfieldensis CCUG 45958, a genome-scale metabolic model of Desulfovibrio fairfieldensis CCUG 45958. It holds 6 reactions and 5 genes.
The model file names no subsystems; reactions are grouped by the subsystem or pathway that their identifiers have in BiGG, VMH, KEGG or MetaCyc, so a group may be only a fragment of its pathway.

1. Formate-tetrahydrofolate ligase, EC 6.3.4.3
   ATP + Formate + 5,6,7,8-Tetrahydrofolate => 10-Formyltetrahydrofolate + ADP + Phosphate  (cytosol)
   Genes: WP_062251769.1

2. Methenyltetrahydrofolate cyclohydrolase, EC 3.5.4.9
   H2O + 5,10-Methenyltetrahydrofolate <=> 10-Formyltetrahydrofolate + H+  (cytosol)
   Genes: WP_062251769.1 or WP_062254451.1

3. Glycolaldehyde dehydrogenase, EC 1.2.1.21
   Glycolaldehyde + H2O + NAD+ => Glycolate + 2 H+ + NADH  (cytosol)
   Genes: WP_062253639.1

4. Glycine Cleavage System, EC 2.1.2.10
   Glycine + NAD+ + 5,6,7,8-Tetrahydrofolate => CO2 + 5,10-Methylenetetrahydrofolate + NADH + Ammonium  (cytosol)
   Genes: WP_062253163.1

5. Methylenetetrahydrofolate dehydrogenase (NADP), EC 1.5.1.5
   5,10-Methylenetetrahydrofolate + NADP+ <=> 5,10-Methenyltetrahydrofolate + NADPH  (cytosol)
   Genes: WP_062251769.1 or WP_062254451.1

6. 5 10 methylenetetrahydrofolatereductase  NADPH, EC 1.5.1.20
   2 H+ + 5,10-Methylenetetrahydrofolate + NADPH => 5-Methyltetrahydrofolate + NADP+  (cytosol)
   Genes: WP_062253396.1

Genes: WP_062251769.1, WP_062253639.1, WP_062253163.1, WP_062254451.1, WP_062253396.1